A KEGG organism pathway
Organism: Sporanaerobacter sp. UW_FK_SPOR1_1 (Prokaryotes > Bacteria > other Bacillota > Sporanaerobacter)
Genes are placed on KEGG's reference pathway by orthology. The organism may not use every step.
Only part of this genome's gene assignments is listed here.

Reaction sequence 1 (genes listed for only part of it):
Step 1: UMP <=> UDP. ATP + UMP <=> ADP + UDP (R00158, EC 2.7.4.22). Catalysed by uridylate kinase: pyrH (ACFWUA_10645).
Step 2: UDP <=> UTP. Reaction R00156.
Step 3: UTP => CTP. ATP + UTP + Ammonia <=> ADP + Orthophosphate + CTP (R00571, EC 6.3.4.2). Catalysed by CTP synthase: ACFWUA_03340. Alternatively: ATP + UTP + L-Glutamine + H2O <=> ADP + Orthophosphate + CTP + L-Glutamate (R00573, EC 6.3.4.2). Catalysed by CTP synthase: ACFWUA_03340.
Step 4: CTP <=> CDP. Reaction R00570.

Further reactions:
- Carbamoyl phosphate => N-Carbamoyl-L-aspartate. Carbamoyl phosphate + L-Aspartate <=> Orthophosphate + N-Carbamoyl-L-aspartate (R01397, EC 2.1.3.2). Catalysed by aspartate carbamoyltransferase catalytic subunit: pyrB (ACFWUA_00470).
- Orotate + 5-Phospho-alpha-D-ribose 1-diphosphate <=> Orotidine 5'-phosphate. Orotidine 5'-phosphate + Diphosphate <=> Orotate + 5-Phospho-alpha-D-ribose 1-diphosphate (R01870, EC 2.4.2.10). Catalysed by orotate phosphoribosyltransferase: pyrE (ACFWUA_00440).
- Orotidine 5'-phosphate => UMP. Orotidine 5'-phosphate <=> UMP + CO2 (R00965, EC 4.1.1.23). Catalysed by orotidine-5'-phosphate decarboxylase: pyrF (ACFWUA_00455).
- dUMP => dTMP. 5,10-Methylenetetrahydrofolate + dUMP + NADPH + H+ <=> Tetrahydrofolate + dTMP + NADP+ (R06613, EC 2.1.1.148). Catalysed by thymidylate synthase (FAD): thyX (ACFWUA_06865).
- dTMP => dTDP. ATP + dTMP <=> ADP + dTDP (R02094, EC 2.7.4.9). Catalysed by dTMP kinase: tmk (ACFWUA_04065).
- Uracil => UMP. UMP + Diphosphate <=> Uracil + 5-Phospho-alpha-D-ribose 1-diphosphate (R00966, EC 2.4.2.9). Catalysed by uracil phosphoribosyltransferase: upp (ACFWUA_03235); pyrimidine operon attenuation protein / uracil phosphoribosyltransferase: pyrR (ACFWUA_11145).
- UMP => Uridine. UMP + H2O <=> Uridine + Orthophosphate (R00963, EC 3.1.3.5). Catalysed by 5'/3'-nucleotidase: surE (ACFWUA_05085); 5'-nucleotidase / UDP-sugar diphosphatase: lysM (ACFWUA_03610).
- dUMP => dUDP. ATP + dUMP <=> ADP + dUDP (R02098, EC 2.7.4.9). Catalysed by dTMP kinase: tmk.
- dUMP => Deoxyuridine. dUMP + H2O <=> Deoxyuridine + Orthophosphate (R02102, EC 3.1.3.5). Catalysed by 5'/3'-nucleotidase: surE; 5'-nucleotidase / UDP-sugar diphosphatase: lysM.
- dTMP => Thymidine. dTMP + H2O <=> Thymidine + Orthophosphate (R01569, EC 3.1.3.5). Catalysed by 5'/3'-nucleotidase: surE; 5'-nucleotidase / UDP-sugar diphosphatase: lysM.
- CMP => Cytidine. CMP + H2O <=> Cytidine + Orthophosphate (R00511, EC 3.1.3.5). Catalysed by 5'/3'-nucleotidase: surE; 5'-nucleotidase / UDP-sugar diphosphatase: lysM.
- CMP <=> CDP. ATP + CMP <=> ADP + CDP (R00512, EC 2.7.4.25). Catalysed by CMP/dCMP kinase: cmk (ACFWUA_10370).
- dCMP => Deoxycytidine. dCMP + H2O <=> Deoxycytidine + Orthophosphate (R01664, EC 3.1.3.5). Catalysed by 5'/3'-nucleotidase: surE; 5'-nucleotidase / UDP-sugar diphosphatase: lysM.
- dCMP <=> dCDP. ATP + dCMP <=> ADP + dCDP (R01665, EC 2.7.4.25). Catalysed by CMP/dCMP kinase: cmk.
- 3'-UMP => Uridine. 3'-UMP + H2O <=> Uridine + Orthophosphate (R01877, EC 3.1.3.6). Catalysed by 5'/3'-nucleotidase: surE.
- 3'-CMP => Cytidine. 3'-CMP + H2O <=> Cytidine + Orthophosphate (R02370, EC 3.1.3.6). Catalysed by 5'/3'-nucleotidase: surE.

This pathway is Pyrimidine metabolism - Sporanaerobacter sp. UW_FK_SPOR1_1.
KEGG pathway spok00240
Class: Metabolism > Nucleotide metabolism
